# Nutrient uptake > sulfur assimilation > sulfate assimilation > (phospho)adenosine phosphosulfate reductase (APR)

Organism: Aegilops tauschii
Source: MapMan bin assignment (PLAZA 5.0)

Genes assigned to this bin (1):
- AET2Gv20481900

Identifier: 25.2.1.3
Parent bin: Nutrient uptake > sulfur assimilation > sulfate assimilation
